Phosphatidylglycerol biosynthesis in Halobacillus dabanensis

Class: Phospholipid metabolism. Proteins placed by automatic annotation (unreviewed entries).

Sub-pathway: phosphatidylglycerol from CDP-diacylglycerol
Step 1 of 2: CDP-diacylglycerol--glycerol-3-phosphate 1-phosphatidyltransferase (EC 2.7.8.5). Genes: SAMN04487936_110108 (A0A1I3YAR8)
  a CDP-1,2-diacyl-sn-glycerol + sn-glycerol 3-phosphate = a 1,2-diacyl-sn-glycero-3-phospho-(1'-sn-glycero-3'-phosphate) + CMP + H(+) [RHEA:12593]
